L-isoleucine biosynthesis in Thermoanaerobacterium aotearoense SCUT27

Class: Amino-acid biosynthesis. Proteins placed by automatic annotation (unreviewed entries).

Sub-pathway: 2-oxobutanoate from pyruvate
Step 1 of 3: (R)-citramalate synthase (EC 2.3.3.21). Genes: V518_2153 (W9E9S3)
  pyruvate + acetyl-CoA + H2O = (3R)-citramalate + CoA + H(+) [RHEA:19045]

Sub-pathway: L-isoleucine from 2-oxobutanoate
Step 1 of 4: acetolactate synthase (EC 2.2.1.6). Genes: V518_0118 (W9EC83), V518_0125 (W9EJ25)
  2 pyruvate + H(+) = (2S)-2-acetolactate + CO2 [RHEA:25249]
Step 2 of 4: ketol-acid reductoisomerase (NADP(+)) (EC 1.1.1.86); ketol-acid reductoisomerase [NAD(P)(+)] (EC 1.1.1.383). Genes: ilvC (V518_0124, W9EC40)
  (2R)-2,3-dihydroxy-3-methylbutanoate + NADP(+) = (2S)-2-acetolactate + NADPH + H(+) [RHEA:22068]
  (2R,3R)-2,3-dihydroxy-3-methylpentanoate + NADP(+) = (S)-2-ethyl-2-hydroxy-3-oxobutanoate + NADPH + H(+) [RHEA:13493]
Step 3 of 4: dihydroxy-acid dehydratase (EC 4.2.1.9). Genes: ilvD (V518_0119, W9EC35)
  (2R)-2,3-dihydroxy-3-methylbutanoate = 3-methyl-2-oxobutanoate + H2O [RHEA:24809]
  (2R,3R)-2,3-dihydroxy-3-methylpentanoate = (S)-3-methyl-2-oxopentanoate + H2O [RHEA:27694]
Step 4 of 4: branched-chain-amino-acid transaminase (EC 2.6.1.42). Genes: ilvE (V518_0929, W9EGM2)
  L-valine + 2-oxoglutarate = 3-methyl-2-oxobutanoate + L-glutamate [RHEA:24813]
  L-isoleucine + 2-oxoglutarate = (S)-3-methyl-2-oxopentanoate + L-glutamate [RHEA:24801]
  L-leucine + 2-oxoglutarate = 4-methyl-2-oxopentanoate + L-glutamate [RHEA:18321]
